Transport in Candidatus Pantoea carbekii
Subsystem of KBase model GCF_000478905.1, a genome-scale metabolic model of Candidatus Pantoea carbekii. It holds 43 reactions and 11 genes.
The model file names no subsystems; reactions are grouped by the subsystem or pathway that their identifiers have in BiGG, VMH, KEGG or MetaCyc, so a group may be only a fragment of its pathway.

reaction | equation | compartment | EC | gene rule | PMID
glycine transport in/out via proton symport | Glycine [extracellular space] + H+ [extracellular space] <-> Glycine [cytosol] + H+ [cytosol] | several | 2.A.3.1.- | HHS_RS01635 | -
oligopeptide-transporting ATPase | H2O [cytosol] + ATP [cytosol] + L-alanylglycine [extracellular space] -> ADP [cytosol] + Phosphate [cytosol] + H+ [cytosol] + L-alanylglycine [cytosol] | several | 3.6.3.23, 3.A.1.5.- | HHS_RS00140 | -
Dipeptide transport via ABC system (ala-thr) | H2O [cytosol] + ATP [cytosol] + ala-L-Thr-L [extracellular space] -> ADP [cytosol] + Phosphate [cytosol] + H+ [cytosol] + ala-L-Thr-L [cytosol] | several | 3.A.1.5.- | HHS_RS00140 | -
phosphate ABC transporter permease protein | PPi [cytosol] + H+ [cytosol] -> PPi [extracellular space] + H+ [extracellular space] | several | - | HHS_RS01085 | -
Dipeptide transport via ABC system (ala-glu) | H2O [cytosol] + ATP [cytosol] + ala-L-glu-L [extracellular space] -> ADP [cytosol] + Phosphate [cytosol] + H+ [cytosol] + ala-L-glu-L [cytosol] | several | 3.A.1.5.- | HHS_RS00140 | -
salicin transport via PEP:Pyr PTS | Phosphoenolpyruvate [cytosol] + Salicin [extracellular space] <-> Pyruvate [cytosol] + Salicin-6P [cytosol] | several | - | HHS_RS01980 | -
Branched chain amino acid:H+ symporter (Leucine) | H+ [extracellular space] + L-Leucine [extracellular space] <-> H+ [cytosol] + L-Leucine [cytosol] | several | - | HHS_RS04065 | -
oligopeptide-transporting ATPase | H2O [cytosol] + ATP [cytosol] + Cys-Gly [extracellular space] -> ADP [cytosol] + Phosphate [cytosol] + H+ [cytosol] + Cys-Gly [cytosol] | several | 3.6.3.23, 3.A.1.5.- | HHS_RS00140 | -
oligopeptide-transporting ATPase | H2O [cytosol] + ATP [cytosol] + Gly-Met [extracellular space] -> ADP [cytosol] + Phosphate [cytosol] + H+ [cytosol] + Gly-Met [cytosol] | several | 3.6.3.23, 3.A.1.5.- | HHS_RS00140 | -
cytochrome oxidase bo3 (ubiquinol-8: 2.5 protons) | 0.5 O2 [cytosol] + 2.5 H+ [cytosol] + Ubiquinol-8 [cytosol] -> H2O [cytosol] + 2.5 H+ [extracellular space] + Ubiquinone-8 [cytosol] | several | - | HHS_RS04040 or HHS_RS04045 or HHS_RS04035 or HHS_RS03835 | -
oligopeptide-transporting ATPase | H2O [cytosol] + ATP [cytosol] + ala-L-asp-L [extracellular space] -> ADP [cytosol] + Phosphate [cytosol] + H+ [cytosol] + ala-L-asp-L [cytosol] | several | 3.6.3.23, 3.A.1.5.- | HHS_RS00140 | -
Branched chain amino acid:H+ symporter (Isoleucine) | H+ [extracellular space] + L-Isoleucine [extracellular space] <-> H+ [cytosol] + L-Isoleucine [cytosol] | several | - | HHS_RS04065 | -
Gly-Phe ABC transporters | H2O [cytosol] + ATP [cytosol] + Gly-Phe [extracellular space] -> ADP [cytosol] + Phosphate [cytosol] + H+ [cytosol] + Gly-Phe [cytosol] | several | 3.A.1.5.- | HHS_RS00140 | -
D-serine transport via proton symport | H+ [extracellular space] + D-Serine [extracellular space] <-> H+ [cytosol] + D-Serine [cytosol] | several | 2.A.3.1.- | HHS_RS01635 | -
SERt2 | L-Serine [extracellular space] + H+ [extracellular space] <-> L-Serine [cytosol] + H+ [cytosol] | several | 2.A.42.-.- | HHS_RS01635 | -
Gly-Cys ABC transporters | H2O [cytosol] + ATP [cytosol] + Gly-Cys [extracellular space] -> ADP [cytosol] + Phosphate [cytosol] + H+ [cytosol] + Gly-Cys [cytosol] | several | 3.A.1.5.- | HHS_RS00140 | -
oligopeptide-transporting ATPase | H2O [cytosol] + ATP [cytosol] + Gly-Gln [extracellular space] -> ADP [cytosol] + Phosphate [cytosol] + H+ [cytosol] + Gly-Gln [cytosol] | several | 3.6.3.23, 3.A.1.5.- | HHS_RS00140 | -
D-alanine transport via proton symport | H+ [extracellular space] + D-Alanine [extracellular space] <-> H+ [cytosol] + D-Alanine [cytosol] | several | 2.A.3.1.- | HHS_RS01635 or HHS_RS01635 | -
Inorganic phosphate transporter | Phosphate [extracellular space] + H+ [extracellular space] <-> Phosphate [cytosol] + H+ [cytosol] | several | 2.A.20.-.- | HHS_RS01085 | -
L-tryptophan transport in via proton symport | L-Tryptophan [extracellular space] + H+ [extracellular space] <-> L-Tryptophan [cytosol] + H+ [cytosol] | several | 2.A.3.1.- | HHS_RS02355 | -
Gly-Try ABC transporters | H2O [cytosol] + ATP [cytosol] + Gly-Tyr [extracellular space] -> ADP [cytosol] + Phosphate [cytosol] + H+ [cytosol] + Gly-Tyr [cytosol] | several | 3.A.1.5.- | HHS_RS00140 | -
cobalt transport in/out via permease (no H+) | Co2+ [cytosol] <-> Co2+ [extracellular space] | several | - | HHS_RS00060 | -
oligopeptide-transporting ATPase | H2O [cytosol] + ATP [cytosol] + Ala-Leu [extracellular space] -> ADP [cytosol] + Phosphate [cytosol] + H+ [cytosol] + Ala-Leu [cytosol] | several | 3.6.3.23, 3.A.1.5.- | HHS_RS00140 | -
oligopeptide-transporting ATPase | H2O [cytosol] + ATP [cytosol] + gly-asp-L [extracellular space] -> ADP [cytosol] + Phosphate [cytosol] + H+ [cytosol] + gly-asp-L [cytosol] | several | 3.6.3.23 | HHS_RS00140 | -
Dipeptide transport via ABC system (gly-pro-L) | H2O [cytosol] + ATP [cytosol] + gly-pro-L [extracellular space] -> ADP [cytosol] + Phosphate [cytosol] + H+ [cytosol] + gly-pro-L [cytosol] | several | 3.A.1.5.- | HHS_RS00140 | -
Gly-Leu ABC transporters | H2O [cytosol] + ATP [cytosol] + Gly-Leu [extracellular space] -> ADP [cytosol] + Phosphate [cytosol] + H+ [cytosol] + Gly-Leu [cytosol] | several | 3.A.1.5.- | HHS_RS00140 | -
TYRt6 | H+ [extracellular space] + L-Tyrosine [extracellular space] <-> H+ [cytosol] + L-Tyrosine [cytosol] | several | 2.A.3.1.- | HHS_RS02355 | -
O2 transport via diffusion | O2 [extracellular space] <-> O2 [cytosol] | several | - | - | -
Dipeptide transport via ABC system (gly-glu) | H2O [cytosol] + ATP [cytosol] + gly-glu-L [extracellular space] -> ADP [cytosol] + Phosphate [cytosol] + H+ [cytosol] + gly-glu-L [cytosol] | several | - | HHS_RS00140 | -
L-valine transport in via proton symport | H+ [extracellular space] + L-Valine [extracellular space] <-> H+ [cytosol] + L-Valine [cytosol] | several | - | HHS_RS04065 | -
oligopeptide-transporting ATPase | H2O [cytosol] + ATP [cytosol] + Ala-Gln [extracellular space] -> ADP [cytosol] + Phosphate [cytosol] + H+ [cytosol] + Ala-Gln [cytosol] | several | 3.6.3.23, 3.A.1.5.- | HHS_RS00140 | -
Dipeptide transport via ABC system (met-ala) | H2O [cytosol] + ATP [cytosol] + met-L-ala-L [extracellular space] -> ADP [cytosol] + Phosphate [cytosol] + H+ [cytosol] + met-L-ala-L [cytosol] | several | 3.A.1.5.- | HHS_RS00140 | -
Dipeptide transport via ABC system (gly-asn) | H2O [cytosol] + ATP [cytosol] + gly-asn-L [extracellular space] -> ADP [cytosol] + Phosphate [cytosol] + H+ [cytosol] + gly-asn-L [cytosol] | several | 3.A.1.5.- | HHS_RS00140 | -
oligopeptide-transporting ATPase | H2O [cytosol] + ATP [cytosol] + Ala-His [extracellular space] -> ADP [cytosol] + Phosphate [cytosol] + H+ [cytosol] + Ala-His [cytosol] | several | 3.6.3.23, 3.A.1.5.- | HHS_RS00140 | -
PHEt6 | L-Phenylalanine [extracellular space] + H+ [extracellular space] <-> L-Phenylalanine [cytosol] + H+ [cytosol] | several | 2.A.3.1.- | HHS_RS02355 | -
CO2 transporter via diffusion | CO2 [extracellular space] <-> CO2 [cytosol] | several | - | - | -
Copper transport via ABC system | H2O [cytosol] + ATP [cytosol] + Cu2+ [extracellular space] -> ADP [cytosol] + Phosphate [cytosol] + Cu2+ [cytosol] + H+ [cytosol] | several | - | - | -
ZN2t4 | Zn2+ [extracellular space] + H+ [cytosol] + K+ [cytosol] -> Zn2+ [cytosol] + H+ [extracellular space] + K+ [extracellular space] | several | - | - | -
Ammonia transport via diffusion | NH3 [extracellular space] -> NH3 [cytosol] | several | - | - | -
transport of 4-hydroxybenzyl alcohol [extraorganism-cytosol](passive) | 4-Hydroxy-benzylalcohol [cytosol] -> 4-Hydroxy-benzylalcohol [extracellular space] | several | - | - | -
chlorideion transport out via diffusion | Cl- [extracellular space] -> Cl- [cytosol] | several | - | - | -
Mg2+-importing ATPase | H2O [cytosol] + ATP [cytosol] + Mg [extracellular space] -> ADP [cytosol] + Phosphate [cytosol] + H+ [cytosol] + Mg [cytosol] | several | 3.6.3.2, 7.2.2.m | - | -
magnesium transport in/out via permease (no H+) | Mg [cytosol] <-> Mg [extracellular space] | several | 1.A.35.-.- | HHS_RS00060 | -